One subsystem of EMBL GEMs Segniliparus rugosus ATCC BAA 974, a genome-scale metabolic model of Segniliparus rugosus ATCC BAA 974: 3 reactions and 2 genes.
The model file names no subsystems; reactions are grouped by the subsystem or pathway that their identifiers have in BiGG, VMH, KEGG or MetaCyc, so a group may be only a fragment of its pathway.

1. Histidinol phosphate transaminase, EC 2.6.1.9
   L-Glutamate + 3-(Imidazol-4-yl)-2-oxopropyl phosphate => 2-Oxoglutarate + H+ + L-Histidinol phosphate  (cytosol)
   Genes: WP_040584665.1

2. 5 deoxyribos 5 ylhomocysteinase, EC 4.4.1.21
   H2O + S-Ribosyl-L-homocysteine => L-Homocysteine + D-Ribose  (cytosol)

3. Tryptophanase  L cysteine, EC 4.4.1.1, 4.4.1.28, 4.4.1.8
   L-Cysteine + H2O => H+ + Hydrogen sulfide + Ammonium + Pyruvate  (cytosol)
   Genes: WP_007470608.1

Subsystem: Amino acids and related molecules